MapMan bin: Coenzyme metabolism > pyridoxalphosphate biosynthesis > pyridoxal 5'-phosphate synthase complex > synthase component
Species: Fragaria vesca
Database: MapMan bin assignment (PLAZA 5.0)
Identifier: 7.7.1.1
Parent bin: Coenzyme metabolism > pyridoxalphosphate biosynthesis > pyridoxal 5'-phosphate synthase complex

Genes assigned to this bin (3):
- FvH4_3g38650
- FvH4_6g11420
- FvH4_6g31450
